# RNA processing > organelle machinery > RNA modification > C-to-U RNA editing > PPR-type RNA editing factor activities > RNA editing factor (ECB2/VAC1)

Organism: Eragrostis curvula
Source: MapMan bin assignment (PLAZA 5.0)

Genes assigned to this bin (1):
- EJB05_36454

Identifier: 16.11.3.3.4.42
Parent bin: RNA processing > organelle machinery > RNA modification > C-to-U RNA editing > PPR-type RNA editing factor activities
